Organism: Burkholderia gladioli BSR3. Proteins placed by automatic annotation (unreviewed entries).

Sub-pathway: IMP from 5-formamido-1-(5-phospho-D-ribosyl)imidazole-4-carboxamide
Step 1 of 1: IMP cyclohydrolase (EC 3.5.4.10); phosphoribosylaminoimidazolecarboxamide formyltransferase (EC 2.1.2.3). Genes: purH (bgla_1g06190, F2L7Q0)
  IMP + H2O = 5-formamido-1-(5-phospho-D-ribosyl)imidazole-4-carboxamide [RHEA:18445]
  (6R)-10-formyltetrahydrofolate + 5-amino-1-(5-phospho-beta-D-ribosyl)imidazole-4-carboxamide = 5-formamido-1-(5-phospho-D-ribosyl)imidazole-4-carboxamide + (6S)-5,6,7,8-tetrahydrofolate [RHEA:22192]

Sub-pathway: N(1)-(5-phospho-D-ribosyl)glycinamide from 5-phospho-alpha-D-ribose 1-diphosphate
Step 1 of 2: amidophosphoribosyltransferase (EC 2.4.2.14). Genes: purF (bgla_2g18060, F2LMG0)
  5-phospho-beta-D-ribosylamine + L-glutamate + diphosphate = 5-phospho-alpha-D-ribose 1-diphosphate + L-glutamine + H2O [RHEA:14905]
Step 2 of 2: phosphoribosylamine--glycine ligase (EC 6.3.4.13). Genes: purD (bgla_1g29740, F2LEU8)
  5-phospho-beta-D-ribosylamine + glycine + ATP = N(1)-(5-phospho-beta-D-ribosyl)glycinamide + ADP + phosphate + H(+) [RHEA:17453]

Sub-pathway: N(2)-formyl-N(1)-(5-phospho-D-ribosyl)glycinamide from N(1)-(5-phospho-D-ribosyl)glycinamide (10-formyl THF route)
Step 1 of 1: phosphoribosylglycinamide formyltransferase 1 (EC 2.1.2.2). Genes: purN (bgla_1g32130, F2LGS7)
  N(1)-(5-phospho-beta-D-ribosyl)glycinamide + (6R)-10-formyltetrahydrofolate = N(2)-formyl-N(1)-(5-phospho-beta-D-ribosyl)glycinamide + (6S)-5,6,7,8-tetrahydrofolate + H(+) [RHEA:15053]

Sub-pathway: N(2)-formyl-N(1)-(5-phospho-D-ribosyl)glycinamide from N(1)-(5-phospho-D-ribosyl)glycinamide (formate route)
Step 1 of 1: phosphoribosylglycinamide formyltransferase 2 (EC 6.3.1.21). Genes: purT (bgla_1g30060, F2LEY0)
  N(1)-(5-phospho-beta-D-ribosyl)glycinamide + formate + ATP = N(2)-formyl-N(1)-(5-phospho-beta-D-ribosyl)glycinamide + ADP + phosphate + H(+) [RHEA:24829]

Sub-pathway: 5-amino-1-(5-phospho-D-ribosyl)imidazole from N(2)-formyl-N(1)-(5-phospho-D-ribosyl)glycinamide
Step 1 of 2: phosphoribosylformylglycinamidine synthase (EC 6.3.5.3). Genes: purL (bgla_1g23820, F2LDT4)
  N(2)-formyl-N(1)-(5-phospho-beta-D-ribosyl)glycinamide + L-glutamine + ATP + H2O = 2-formamido-N(1)-(5-O-phospho-beta-D-ribosyl)acetamidine + L-glutamate + ADP + phosphate + H(+) [RHEA:17129]
Step 2 of 2: phosphoribosylformylglycinamidine cyclo-ligase (EC 6.3.3.1). Genes: purM (bgla_1g06850, F2L9A2)
  2-formamido-N(1)-(5-O-phospho-beta-D-ribosyl)acetamidine + ATP = 5-amino-1-(5-phospho-beta-D-ribosyl)imidazole + ADP + phosphate + H(+) [RHEA:23032]

Sub-pathway: 5-amino-1-(5-phospho-D-ribosyl)imidazole-4-carboxylate from 5-amino-1-(5-phospho-D-ribosyl)imidazole (N5-CAIR route)
Step 1 of 2: 5-(carboxyamino)imidazole ribonucleotide synthase (EC 6.3.4.18). Genes: purK (bgla_1g33180, F2L8Z6)
  5-amino-1-(5-phospho-beta-D-ribosyl)imidazole + hydrogencarbonate + ATP = 5-carboxyamino-1-(5-phospho-D-ribosyl)imidazole + ADP + phosphate + 2 H(+) [RHEA:19317]
Step 2 of 2: 5-(carboxyamino)imidazole ribonucleotide mutase (EC 5.4.99.18). Genes: purE (bgla_1g33190, F2L8Z7)
  5-carboxyamino-1-(5-phospho-D-ribosyl)imidazole + H(+) = 5-amino-1-(5-phospho-D-ribosyl)imidazole-4-carboxylate [RHEA:13193]

Sub-pathway: 5-amino-1-(5-phospho-D-ribosyl)imidazole-4-carboxamide from 5-amino-1-(5-phospho-D-ribosyl)imidazole-4-carboxylate
Step 1 of 2: phosphoribosylaminoimidazolesuccinocarboxamide synthase (EC 6.3.2.6). Genes: purC (bgla_1g33200, F2L8Z8)
  5-amino-1-(5-phospho-D-ribosyl)imidazole-4-carboxylate + L-aspartate + ATP = (2S)-2-[5-amino-1-(5-phospho-beta-D-ribosyl)imidazole-4-carboxamido]succinate + ADP + phosphate + 2 H(+) [RHEA:22628]
Step 2 of 2: adenylosuccinate lyase (EC 4.3.2.2). Genes: bgla_1g05930 (F2L7M5)
  N(6)-(1,2-dicarboxyethyl)-AMP = fumarate + AMP [RHEA:16853]
  (2S)-2-[5-amino-1-(5-phospho-beta-D-ribosyl)imidazole-4-carboxamido]succinate = 5-amino-1-(5-phospho-beta-D-ribosyl)imidazole-4-carboxamide + fumarate [RHEA:23920]

Sub-pathway: formate from 10-formyl-5,6,7,8-tetrahydrofolate
Step 1 of 1: formyltetrahydrofolate deformylase (EC 3.5.1.10). Genes: purU (bgla_1g34770, F2LCZ3), purU (bgla_2g08640, F2LLG3)
  (6R)-10-formyltetrahydrofolate + H2O = (6S)-5,6,7,8-tetrahydrofolate + formate + H(+) [RHEA:19833]

Not placed at a step:
Other members. Genes: bgla_1g14740 (F2LB74)

Pathway: IMP biosynthesis via de novo pathway (purine metabolism) in Burkholderia gladioli BSR3.
